Organism: Allobacillus halotolerans BCRC 17939, genome GCF_028743495.1 (Bacilli); 5 of 8 orthologous groups of one pathway present.

- Pgl, 6-phosphogluconolactonase (COG0363; EC 3.1.1.31): PT602_RS10125 (WP_144161658.1, 243 aa)
  6-phospho-D-glucono-1,5-lactone + H2O = 6-phospho-D-gluconate + H(+)
- Rpe, Ribulose-5-phosphate 3-epimerase (COG0036; EC 5.1.3.1): PT602_RS05025 (WP_144159546.1, 215 aa)
  D-ribulose 5-phosphate = D-xylulose 5-phosphate
- RpiB, Ribose 5-phosphate isomerase B (COG0698; EC 5.3.1.6): PT602_RS11370 (WP_216686595.1, 146 aa)
  aldehydo-D-ribose 5-phosphate = D-ribulose 5-phosphate
- TktA, Transketolase (COG0021; EC 2.2.1.1): PT602_RS05775 (WP_216686449.1, 669 aa)
  D-sedoheptulose 7-phosphate + D-glyceraldehyde 3-phosphate = aldehydo-D-ribose 5-phosphate + D-xylulose 5-phosphate
- TalB, Transaldolase (COG0176; EC 2.2.1.2): PT602_RS11525 (WP_216686612.1, 216 aa)
  D-sedoheptulose 7-phosphate + D-glyceraldehyde 3-phosphate = D-erythrose 4-phosphate + beta-D-fructose 6-phosphate
Not found in this genome: Zwf (COG0364), Gnd (COG0362), RpiA (COG0120)

Pathway or system: Pentose phosphate pathway.
